Carbohydrate-active enzymes of one genome, by CAZy family (locus or protein name [GenBank protein]).
Glycoside Hydrolases (GH) in 12 proteins; GlycosylTransferases (GT) in 23 proteins; Carbohydrate Esterases (CE) in 2 proteins; Carbohydrate-Binding Modules (CBM) in 6 proteins

GH3 (1): Q6344_01835 (NagZ) [WLG14122.1]
GH19 (1): Q6344_06880 [WLG15051.1]
GH23 (4): Q6344_12075 [WLG13326.1]; Q6344_04715 [WLG14641.1]; Q6344_05760 [WLG14841.1]; Q6344_02325 [WLG14211.1]
GH23+CBM50+CBM50+CBM50+CBM50+CBM50+CBM50+CBM50 (1): Q6344_05755 [WLG14840.1]
GH103 (2): Q6344_13160 [WLG13533.1]; Q6344_03895 [WLG14490.1]
GH108 (2): Q6344_09040 [WLG12751.1]; Q6344_04750 [WLG14648.1]
GHnc (1): Q6344_07765 [WLG12512.1]
GT2 (5): Q6344_09655 [WLG12871.1]; Q6344_10305 [WLG12991.1]; Q6344_03760 [WLG14463.1]; Q6344_03745 [WLG14460.1]; Q6344_03730 [WLG14457.1]
GT4 (3): Q6344_08840 [WLG12713.1]; Q6344_03765 [WLG14464.1]; Q6344_03750 [WLG14461.1]
GT6 (1): Q6344_06125 [WLG14909.1]
GT19 (1): Q6344_07880 (LpxB) [WLG12533.1]
GT20 (1): Q6344_10325 [WLG12995.1]
GT25 (2): Q6344_06130 [WLG14910.1]; Q6344_06135 [WLG14911.1]
GT28 (1): Q6344_12000 (MurG) [WLG13313.1]
GT30 (1): Q6344_03940 [WLG14496.1]
GT32 (1): Q6344_06120 [WLG14908.1]
GT51 (3): Q6344_12775 [WLG13459.1]; Q6344_11130 (MtgA) [WLG13145.1]; Q6344_04380 (MrcB) [WLG14577.1]
GT107+GT107 (1): Q6344_02180 [WLG14184.1]
GT119 (2): Q6344_07760 (RodA) [WLG12511.1]; Q6344_13700 (FtsW) [WLG13631.1]
GTnc (1): Q6344_00695 [WLG13907.1]
CE4 (1): Q6344_11290 (PuuE) [WLG13177.1]
CE11 (1): Q6344_11970 (LpxC) [WLG13307.1]
CBM50 (4): Q6344_14515 [WLG13764.1]; Q6344_03890 [WLG14489.1]; Q6344_02840 [WLG14301.1]; Q6344_03155 (LysM) [WLG14360.1]
CBMnc (1): Q6344_03255 [WLG14378.1]

The entry described above is Psychrobacter cibarius AOSW16051.